A KEGG organism pathway
Organism: Eubacterium eligens (Prokaryotes > Bacteria > Clostridia > Lachnospira)
The steps and any description are KEGG's general ones. This genome's genes are matched to them by orthology.

Genes:
- EUBELI_00092: Hypothetical protein [K19294]
- EUBELI_00117: Hypothetical protein [K19294]
- EUBELI_01825: Hypothetical protein [K19294]
- EUBELI_20447: Hypothetical protein [K11936; EC 2.4.1.-]
- EUBELI_00489: serine O-acetyltransferase [K00640; EC 2.3.1.30]

This pathway is Exopolysaccharide biosynthesis - Eubacterium eligens.
KEGG pathway eel00543
Class: Metabolism > Glycan biosynthesis and metabolism

Extracellular polysaccharides or exopolysaccharides (EPS) are diverse macromolecules synthesized by microorganisms and secreted into the surrounding environment. Major parts of biofilms for bacterial communities are formed by exopolysaccharides, such as colonic acid, alginate, Psl polysaccharide, poly-N-acetyl-glucosamine and vibrio polysaccharide. Other examples of EPSs include amylovoran and stewartan in plant-pathogenic bacteria, as well as industrially used xanthan.
